L-leucine biosynthesis in Caulobacter endophyticus

Class: Amino-acid biosynthesis. Proteins placed by automatic annotation (unreviewed entries).

Sub-pathway: L-leucine from 3-methyl-2-oxobutanoate
Step 1 of 4: 2-isopropylmalate synthase (EC 2.3.3.13). Genes: leuA (DDF67_07460, A0A2T9K645)
  3-methyl-2-oxobutanoate + acetyl-CoA + H2O = (2S)-2-isopropylmalate + CoA + H(+) [RHEA:21524]
Step 2 of 4: 3-isopropylmalate dehydratase (EC 4.2.1.33). Genes: leuD (DDF67_15765, A0A2T9JS86), leuC (DDF67_06755, A0A2T9K698), leuD (DDF67_06750, A0A2T9K6C1)
  (2R,3S)-3-isopropylmalate = (2S)-2-isopropylmalate [RHEA:32287]
Step 3 of 4: 3-isopropylmalate dehydrogenase (EC 1.1.1.85). Genes: leuB (DDF67_06740, A0A2T9K6B3)
  (2R,3S)-3-isopropylmalate + NAD(+) = 4-methyl-2-oxopentanoate + CO2 + NADH [RHEA:32271]
Step 4 of 4: branched-chain-amino-acid transaminase (EC 2.6.1.42). Genes: ilvE (DDF67_20185, A0A2T9JJC8)
  L-isoleucine + 2-oxoglutarate = (S)-3-methyl-2-oxopentanoate + L-glutamate [RHEA:24801]
  L-leucine + 2-oxoglutarate = 4-methyl-2-oxopentanoate + L-glutamate [RHEA:18321]
  L-valine + 2-oxoglutarate = 3-methyl-2-oxobutanoate + L-glutamate [RHEA:24813]
